Organism: Eragrostis tef
Source: PlantRegMap
Method: promoter scan with the factor's binding motif, no further support

Genes with the motif in their promoter (183):
maker-scaffold184-snap-gene-1.28, snap_masked-scaffold5804-abinit-gene-1.31, maker-scaffold2199-snap-gene-2.31, maker-scaffold12892-augustus-gene-0.40, maker-scaffold12892-snap-gene-0.43, maker-scaffold409-augustus-gene-2.45, maker-scaffold493-snap-gene-2.20, augustus_masked-scaffold6657-abinit-gene-0.11, maker-scaffold6383-snap-gene-1.61, maker-scaffold4090-snap-gene-1.27, maker-scaffold1356-augustus-gene-0.26, maker-scaffold2307-augustus-gene-1.36, maker-scaffold2872-snap-gene-0.13, snap_masked-scaffold226-abinit-gene-0.18, maker-scaffold3040-augustus-gene-0.36, maker-scaffold2391-augustus-gene-0.25, snap_masked-scaffold6704-abinit-gene-0.3, maker-scaffold1849-augustus-gene-1.45, maker-scaffold4742-augustus-gene-0.42, augustus_masked-scaffold4779-abinit-gene-0.2, maker-scaffold4053-augustus-gene-1.28, maker-scaffold19358-augustus-gene-0.2, maker-scaffold9872-snap-gene-0.35, augustus_masked-scaffold2814-abinit-gene-0.6, snap_masked-scaffold1603-abinit-gene-0.20,
maker-scaffold806-augustus-gene-0.35, snap_masked-scaffold854-abinit-gene-0.31, augustus_masked-scaffold4247-abinit-gene-0.11, maker-scaffold972-snap-gene-1.26, maker-scaffold5712-snap-gene-2.43, maker-scaffold2607-snap-gene-0.25, maker-scaffold2938-snap-gene-2.20, maker-scaffold3110-augustus-gene-0.16, maker-scaffold1044-snap-gene-1.53, maker-scaffold2535-snap-gene-0.7, maker-scaffold5813-augustus-gene-0.20, snap_masked-scaffold10442-abinit-gene-0.3, maker-scaffold4184-augustus-gene-0.35, maker-scaffold1171-snap-gene-1.50, maker-scaffold456-augustus-gene-1.40, maker-scaffold7085-augustus-gene-1.17, maker-scaffold5643-augustus-gene-1.27, maker-scaffold1281-augustus-gene-1.41, maker-scaffold2857-augustus-gene-0.26, maker-scaffold1669-augustus-gene-2.30, maker-scaffold2491-snap-gene-0.36, snap_masked-scaffold1327-abinit-gene-5.17, snap_masked-scaffold839-abinit-gene-2.12, maker-scaffold11-snap-gene-0.19, maker-scaffold1422-snap-gene-2.17,
maker-scaffold8539-snap-gene-0.19, maker-scaffold740-augustus-gene-0.37, maker-scaffold6048-augustus-gene-0.30, maker-scaffold2958-augustus-gene-1.25, snap_masked-scaffold6740-abinit-gene-0.19, augustus_masked-scaffold6881-abinit-gene-1.2, maker-scaffold1137-snap-gene-0.37, snap_masked-scaffold2964-abinit-gene-1.26, maker-scaffold589-augustus-gene-1.15, maker-scaffold8693-snap-gene-0.20, maker-scaffold2456-augustus-gene-0.29, augustus_masked-C8463201-abinit-gene-0.0, snap_masked-scaffold10508-abinit-gene-0.9, maker-scaffold8404-snap-gene-0.43, maker-scaffold1028-augustus-gene-2.35, augustus_masked-C8548343-abinit-gene-0.0, maker-scaffold1219-snap-gene-1.67, maker-scaffold4382-snap-gene-1.51, snap_masked-scaffold3524-abinit-gene-1.24, maker-scaffold6238-augustus-gene-0.33, snap_masked-scaffold2972-abinit-gene-1.33, maker-scaffold6631-snap-gene-0.34, maker-scaffold5110-snap-gene-0.31, maker-scaffold4163-snap-gene-1.43, maker-scaffold2544-snap-gene-0.19,
maker-scaffold1979-augustus-gene-0.30, maker-scaffold746-augustus-gene-0.41, augustus_masked-scaffold3048-abinit-gene-0.0, maker-scaffold7284-snap-gene-1.25, maker-scaffold954-augustus-gene-0.42, augustus_masked-scaffold5830-abinit-gene-1.4, maker-scaffold10026-snap-gene-0.12, maker-scaffold5312-snap-gene-0.16, snap_masked-scaffold6548-abinit-gene-0.8, maker-scaffold1490-snap-gene-1.51, maker-scaffold416-snap-gene-1.28, snap_masked-scaffold2662-abinit-gene-1.24, maker-scaffold7013-augustus-gene-0.30, maker-scaffold5645-augustus-gene-0.17, maker-scaffold1979-augustus-gene-0.27, maker-scaffold10799-snap-gene-0.15, maker-scaffold7018-snap-gene-0.43, maker-scaffold17543-augustus-gene-0.9, maker-scaffold101-snap-gene-1.41, maker-scaffold4222-snap-gene-1.16, maker-scaffold562-augustus-gene-1.32, maker-scaffold9516-augustus-gene-0.53, maker-scaffold4453-snap-gene-0.42, maker-scaffold1824-snap-gene-0.51, snap_masked-scaffold502-abinit-gene-0.17,
maker-scaffold6884-augustus-gene-0.40, augustus_masked-scaffold10391-abinit-gene-0.1, maker-scaffold7356-augustus-gene-0.39, snap_masked-scaffold552-abinit-gene-0.17, snap_masked-scaffold3406-abinit-gene-0.12, augustus_masked-scaffold781-abinit-gene-3.5, maker-scaffold10514-augustus-gene-0.30, maker-scaffold1137-augustus-gene-0.25, maker-scaffold5275-augustus-gene-0.31, augustus_masked-scaffold906-abinit-gene-0.9, maker-scaffold8403-augustus-gene-0.28, maker-scaffold7268-augustus-gene-0.46, maker-scaffold297-snap-gene-1.49, augustus_masked-scaffold1236-abinit-gene-0.6, maker-scaffold8332-augustus-gene-0.30, augustus_masked-scaffold981-abinit-gene-2.4, maker-scaffold4655-snap-gene-0.52, maker-scaffold1915-augustus-gene-1.37, maker-scaffold8769-snap-gene-0.3, maker-scaffold3677-augustus-gene-0.27, maker-scaffold2360-augustus-gene-2.49, maker-scaffold3705-snap-gene-2.53, augustus_masked-scaffold2615-abinit-gene-3.5, snap_masked-scaffold9393-abinit-gene-0.17, maker-scaffold1093-snap-gene-0.45,
augustus_masked-scaffold1210-abinit-gene-0.4, maker-scaffold2199-snap-gene-1.43, maker-scaffold1302-snap-gene-2.44, maker-scaffold8418-snap-gene-0.24, maker-scaffold11196-augustus-gene-0.13, maker-scaffold1702-augustus-gene-0.27, maker-scaffold9069-snap-gene-0.32, augustus_masked-scaffold15907-abinit-gene-0.0, maker-scaffold6953-snap-gene-0.42, maker-scaffold2697-augustus-gene-1.41, maker-scaffold489-augustus-gene-0.34, maker-scaffold11197-augustus-gene-0.7, maker-scaffold2782-augustus-gene-0.45, snap_masked-scaffold4696-abinit-gene-1.15, maker-scaffold130-augustus-gene-3.32, maker-scaffold836-augustus-gene-0.20, maker-scaffold5475-augustus-gene-0.25, maker-scaffold1604-augustus-gene-2.21, maker-scaffold7989-augustus-gene-1.30, snap_masked-scaffold2205-abinit-gene-1.12, augustus_masked-scaffold7838-abinit-gene-0.4, maker-scaffold5029-augustus-gene-0.24, maker-scaffold2491-augustus-gene-0.31, snap_masked-scaffold9216-abinit-gene-0.11, maker-scaffold4337-augustus-gene-0.36,
augustus_masked-scaffold6238-abinit-gene-0.5, maker-scaffold1942-augustus-gene-1.34, maker-scaffold4163-augustus-gene-1.34, maker-scaffold4659-augustus-gene-0.31, maker-scaffold9015-augustus-gene-0.30, augustus_masked-scaffold7868-abinit-gene-0.2, maker-scaffold6255-snap-gene-0.40, maker-scaffold1510-augustus-gene-0.34, maker-scaffold105-augustus-gene-2.47, maker-scaffold21-augustus-gene-4.46, augustus_masked-scaffold3179-abinit-gene-0.3, maker-scaffold9216-snap-gene-0.30, maker-scaffold4579-snap-gene-0.38, maker-scaffold231-augustus-gene-0.32, maker-scaffold8554-augustus-gene-0.31, snap_masked-scaffold8418-abinit-gene-0.7, maker-scaffold6288-snap-gene-0.28, maker-scaffold7746-snap-gene-1.17, maker-scaffold2348-snap-gene-0.20, maker-scaffold9143-snap-gene-0.49, augustus_masked-scaffold3854-abinit-gene-0.1, snap_masked-scaffold3310-abinit-gene-0.5, snap_masked-scaffold2782-abinit-gene-1.23, maker-scaffold504-snap-gene-3.19, snap_masked-scaffold1098-abinit-gene-0.15,
maker-scaffold8859-snap-gene-0.34, maker-scaffold10041-augustus-gene-0.19, maker-scaffold395-augustus-gene-1.22, maker-scaffold6153-augustus-gene-0.41, snap_masked-scaffold2882-abinit-gene-0.7, maker-scaffold3459-snap-gene-0.21, maker-scaffold1235-augustus-gene-1.13, maker-scaffold2436-snap-gene-0.26

Regulon: maker-scaffold87-snap-gene-0.36 targets
